A KEGG organism pathway
Organism: Botrytis cinerea (gray mold) (Eukaryotes > Fungi > Ascomycetes > Leotiomycetes)
The steps and any description are KEGG's general ones. This genome's genes are matched to them by orthology.

## Interactions and regulation (reference wiring, genes placed by orthology)
BCIN_05g05520 [RAD50] binds BCIN_13g02860 [MRE11].
BCIN_05g05520 [RAD50] is linked to BCIN_06g01230 [NBN] (relation type not given).

## Genes
BCIN_05g05520: Bcrad50 [K10866; EC 3.6.-.-]
BCIN_13g02860: Bcmre11 [K10865]
BCIN_06g01230: hypothetical protein [K10867]
BCIN_08g03380: hypothetical protein [K04728; EC 2.7.11.1]
BCIN_11g06250: hypothetical protein [K10881]
BCIN_02g02400: Bcrad57 [K10958]
Bcrfa1 (BCIN_04g00240): Bcrfa1 [K07466]
Bcrfa2 (BCIN_12g01760): Bcrfa2 [K10739]
BCIN_08g03190: hypothetical protein [K10740]
BCIN_11g01620: Bcrad51 [K04482]
BCIN_04g04410: Bcrad52 [K10873]
BCIN_02g07960: Bcrad54 [K10875; EC 5.6.2.-]
BCIN_10g03960: Bcrdh54 [K10877; EC 5.6.2.-]
Bcpol3 (BCIN_08g05510): Bcpol3 [K02327; EC 2.7.7.7]
BCIN_05g03940: Bcpol31 [K02328]
BCIN_12g01680: hypothetical protein [K03504]
BCIN_13g02450: hypothetical protein [K03505]
Bcsgs1 (BCIN_01g06030): Bcsgs1 [K10901; EC 5.6.2.4]
Bctop3 (BCIN_10g02950): Bctop3 [K03165; EC 5.6.2.1]
BCIN_11g02100: Bcmus81 [K08991; EC 3.1.22.-]
BCIN_13g03700: hypothetical protein [K10882; EC 3.1.22.-]

The pathway described above: Homologous recombination - Botrytis cinerea (gray mold)
KEGG pathway bfu03440
Class: Genetic Information Processing > Replication and repair

Homologous recombination (HR) is essential for the accurate repair of DNA double-strand breaks (DSBs), potentially lethal lesions. HR takes place in the late S-G2 phase of the cell cycle and involves the generation of a single-stranded region of DNA, followed by strand invasion, formation of a Holliday junction, DNA synthesis using the intact strand as a template, branch migration and resolution. It is investigated that RecA/Rad51 family proteins play a central role. The breast cancer susceptibility protein Brca2 and the RecQ helicase BLM (Bloom syndrome mutated) are tumor suppressors that maintain genome integrity, at least in part, through HR.
